Multi-process regulation > phosphatidylinositol and inositol phosphate system
Populus trichocarpa, MapMan bin assignment (PLAZA 5.0)

Identifier: 27.5
Parent bin: Multi-process regulation
Child terms with annotated genes: Multi-process regulation > phosphatidylinositol and inositol phosphate system > biosynthesis (49); Multi-process regulation > phosphatidylinositol and inositol phosphate system > degradation (52)

Multi-process regulation > phosphatidylinositol and inositol phosphate system > biosynthesis (49):
LOC18094146, LOC18094677, LOC18096626, LOC18097778, LOC18098670, LOC18099020, LOC18100123, LOC18102164, LOC18104493, LOC18107363, LOC18108288, LOC7454372, LOC7456922, LOC7457590, LOC7460243, LOC7461953, LOC7462674, LOC7464043, LOC7464101, LOC7467444, LOC7469129, LOC7469654, LOC7469982, LOC7470406, LOC7471939,
LOC7472542, LOC7472565, LOC7472702, LOC7473006, LOC7475194, LOC7475536, LOC7476843, LOC7477098, LOC7482442, LOC7482879, LOC7482912, LOC7483908, LOC7484083, LOC7484353, LOC7484773, LOC7486088, LOC7489400, LOC7489780, LOC7491867, LOC7492747, LOC7492780, LOC7495115, LOC7495673, LOC7496397

Multi-process regulation > phosphatidylinositol and inositol phosphate system > degradation (52):
- LOC7474435 (phosphoinositide phospholipase C 6)
- LOC7462591 (phosphatidylinositol 3,4,5-trisphosphate 3-phosphatase and protein-tyrosine-phosphatase PTEN2A)
- LOC7494493 (phosphoinositide phospholipase C 6)
- LOC7459923 (type I inositol polyphosphate 5-phosphatase 13)
- LOC7467405 (phosphatidylinositol-3-phosphatase SAC1)
- LOC7454008 (type IV inositol polyphosphate 5-phosphatase 9)
- LOC18104410 (phosphatidylinositol-3-phosphatase SAC1)
- LOC7492057 (phosphatidylinositol 3,4,5-trisphosphate 3-phosphatase and protein-tyrosine-phosphatase PTEN2A)
- LOC18105589 (type IV inositol polyphosphate 5-phosphatase 9)
- LOC7479141 (SAL1 phosphatase)
- LOC7474434 (phosphoinositide phospholipase C 2)
- LOC7460656 (type II inositol polyphosphate 5-phosphatase 15)
- LOC7468469 (phosphatidylinositol-3-phosphatase myotubularin-1)
- LOC7457824 (type IV inositol polyphosphate 5-phosphatase 9)
- LOC7482428 (type IV inositol polyphosphate 5-phosphatase 7)
- LOC7486853 (type I inositol polyphosphate 5-phosphatase 10)
- LOC7472520 (type I inositol polyphosphate 5-phosphatase 12)
- Potri.001G252104
- LOC7476714 (phosphatase IMPL1, chloroplastic)
- LOC7458515 (inositol monophosphatase 3)
- Potri.010G156500
- LOC18101319 (phosphatidylinositol-3-phosphatase myotubularin-1)
- LOC18094684 (phosphoinositide phosphatase SAC2)
- LOC18099649 (type I inositol polyphosphate 5-phosphatase 4)
- LOC7469495 (type I inositol polyphosphate 5-phosphatase 10)
- LOC112323239 (inositol monophosphatase 3)
- LOC7467994 (phosphoinositide phospholipase C 2)
- LOC7467872 (phosphatidylinositol 3,4,5-trisphosphate 3-phosphatase and protein-tyrosine-phosphatase PTEN1)
- LOC7490530 (phosphoinositide phosphatase SAC3)
- LOC7464585 (type II inositol polyphosphate 5-phosphatase 15)
- LOC7466082 (phosphoinositide phosphatase SAC8)
- LOC7461950 (phosphoinositide phosphatase SAC2)
- LOC18104604 (probable phosphoinositide phosphatase SAC9)
- LOC18100280 (phosphoinositide phosphatase SAC3)
- LOC18102510 (type IV inositol polyphosphate 5-phosphatase 7)
- LOC7492490 (type IV inositol polyphosphate 5-phosphatase 3)
- LOC7478527 (phosphoinositide phospholipase C 4)
- LOC18094202 (type I inositol polyphosphate 5-phosphatase 2)
- LOC18104989 (type IV inositol polyphosphate 5-phosphatase 11)
- LOC112325746 (phosphatase IMPL1, chloroplastic)
- LOC7455821 (inositol monophosphatase 3)
- LOC7492124 (phosphoinositide phosphatase SAC6)
- LOC7490227 (type I inositol polyphosphate 5-phosphatase 5)
- LOC7471522 (type I inositol polyphosphate 5-phosphatase 5)
- LOC7490054 (phosphatidylinositol 3,4,5-trisphosphate 3-phosphatase and protein-tyrosine-phosphatase PTEN2A)
- LOC7486102 (SAL1 phosphatase)
- LOC7467499 (type IV inositol polyphosphate 5-phosphatase 7)
- LOC7467796 (type IV inositol polyphosphate 5-phosphatase 3)
- LOC7494494 (phosphoinositide phospholipase C 2)
- LOC7468557 (phosphoinositide phospholipase C 1)
- LOC7491901 (type I inositol polyphosphate 5-phosphatase 2)
- LOC7480022 (type I inositol polyphosphate 5-phosphatase 4)
